One subsystem of EMBL GEMs Endomicrobium proavitum Rsa215, a genome-scale metabolic model of Endomicrobium proavitum Rsa215: 3 reactions and 1 gene.
The model file names no subsystems; reactions are grouped by the subsystem or pathway that their identifiers have in BiGG, VMH, KEGG or MetaCyc, so a group may be only a fragment of its pathway.

1. Fatty acid  CoA ligase  hexadecanoate, EC 6.2.1.3
   ATP + CoA + Hexadecanoate (n-C16:0) → AMP + Palmitoyl-CoA (n-C16:0CoA) + Diphosphate  (cytosol)
   Genes: WP_052570866.1

2. Fatty acid  CoA ligase  hexadecenoate
   ATP + CoA + Hexadecenoate (n-C16:1) → AMP + Hexadecenoyl-CoA (n-C16:1CoA) + Diphosphate  (cytosol)
   Genes: WP_052570866.1

3. Fatty acid  CoA ligase  octadecenoate
   ATP + CoA + Octadecenoate (n-C18:1) → AMP + Octadecenoyl-CoA (n-C18:1CoA) + Diphosphate  (cytosol)
   Genes: WP_052570866.1

Subsystem: Fatty acid activation